L-isoleucine biosynthesis in Thermoactinomyces intermedius

Class: Amino-acid biosynthesis. Proteins placed by automatic annotation (unreviewed entries).

Sub-pathway: 2-oxobutanoate from L-threonine
Step 1 of 1: threonine ammonia-lyase (EC 4.3.1.19). Genes: ilvA (I8U20_03100, A0A8I1AAB4)
  L-threonine = 2-oxobutanoate + NH4(+) [RHEA:22108]

Sub-pathway: L-isoleucine from 2-oxobutanoate
Step 1 of 4: acetolactate synthase (EC 2.2.1.6). Genes: ilvN (I8U20_05365, A0A8I1A5A3), ilvB (I8U20_05370, A0A8I1ACC5)
  2 pyruvate + H(+) = (2S)-2-acetolactate + CO2 [RHEA:25249]
Step 2 of 4: ketol-acid reductoisomerase (NADP(+)) (EC 1.1.1.86); ketol-acid reductoisomerase [NAD(P)(+)] (EC 1.1.1.383). Genes: ilvC (I8U20_05360, A0A8I1ABE4)
  (2R)-2,3-dihydroxy-3-methylbutanoate + NADP(+) = (2S)-2-acetolactate + NADPH + H(+) [RHEA:22068]
  (2R,3R)-2,3-dihydroxy-3-methylpentanoate + NADP(+) = (S)-2-ethyl-2-hydroxy-3-oxobutanoate + NADPH + H(+) [RHEA:13493]
Step 3 of 4: dihydroxy-acid dehydratase (EC 4.2.1.9). Genes: ilvD (I8U20_05375, A0A8I1ACR5)
  (2R,3R)-2,3-dihydroxy-3-methylpentanoate = (S)-3-methyl-2-oxopentanoate + H2O [RHEA:27694]
  (2R)-2,3-dihydroxy-3-methylbutanoate = 3-methyl-2-oxobutanoate + H2O [RHEA:24809]
Step 4 of 4: branched-chain-amino-acid transaminase (EC 2.6.1.42). Genes: ilvE (I8U20_04125, A0A8I1A479)
  L-leucine + 2-oxoglutarate = 4-methyl-2-oxopentanoate + L-glutamate [RHEA:18321]
  L-valine + 2-oxoglutarate = 3-methyl-2-oxobutanoate + L-glutamate [RHEA:24813]
  L-isoleucine + 2-oxoglutarate = (S)-3-methyl-2-oxopentanoate + L-glutamate [RHEA:24801]
